CA1P biosynthesis

Organism: Spirodela polyrhiza
Source: SpirodelaCyc enzyme list, placed on PMN pathways by enzyme name (computationally predicted pathway/genome database)

Reaction steps:
1. β-D-fructofuranose 1,6-bisphosphate => hamamelose-2^1,5-bisphosphate (RXNQT-4146)
   no enzyme is linked to this step in the database
2. hamamelose-2^1,5-bisphosphate + 2 H2O => hamamelose + 2 phosphate (RXNQT-4147)
   no enzyme is linked to this step in the database
3. hamamelose => 2-carboxy-D-arabinitol (RXNQT-4148)
   no enzyme is linked to this step in the database
4. H2O + 2-carboxy-D-arabinitol 1-phosphate => phosphate + 2-carboxy-D-arabinitol (EC 3.1.3.63; 2-CARBOXY-D-ARABINITOL-1-PHOSPHATASE-RXN)
   enzyme: 2-carboxy-D-arabinitol-1-phosphatase, encoded by SPIPO26G0024800, SPIPO0G0009300

Genes (2): SPIPO26G0024800, SPIPO0G0009300

Identifier: PWYQT-4433
Synonyms: 2-carboxy-D-arabinitol 1-phosphate biosynthesis
Pathway class: Sugar Derivative Biosynthesis

Summary (from the reference record of this pathway):
General Information: 2-carboxy-D-arabinitol 1-phosphate (CA1P) limits photosynthetic CO2 assimilation at low light because it is a potent, naturally occurring inhibitor of Rubisco (ribulose-1,5-bisphosphate carboxylase/oxygenase; see Calvin-Benson-Bassham cycle). Indeed, Rubisco is only active when an essential lysine residue within the large subunit is carbamylated with CO2 followed by coordination of Mg2+ to form a ternary complex at the catalytic site [PMID 11848907]. CA1P is a naturally occurring analogue of the transition-state of the carboxylase reaction. Its tight binding to the active site of carbamylated Rubisco inhibits the enzyme's catalytic activity [PMID 16593807]. CA1P is important in the diurnal regulation of photosynthesis, particularly during periods of low irradiance or darkness. On transition from dark to light, Rubisco activase promotes the release of CA1P from the catalytic site of Rubisco, and free CA1P is rendered noninhibitory by the action of a light-activated CA1P-phosphatase. CA1P has been shown to be synthesized in a variety of plant species including Arabidopsis thaliana [PMID 16668153] but its biosynthetic pathway has only been determined by radiotracer experiments [PMID 16669073, 11917127] and no enzymes of this biosynthetic process have been characterized.
